MapMan bin: Protein modification > phosphorylation > TKL protein kinase superfamily > protein kinase (PERK-related)
Species: Triticum turgidum
Database: MapMan bin assignment (PLAZA 5.0)
Identifier: 18.4.1.32
Parent bin: Protein modification > phosphorylation > TKL protein kinase superfamily

Genes assigned to this bin (4):
TRITD3Bv1G126480, TRITD3Av1G140580, TRITD1Bv1G224730, TRITD1Av1G226400
